Organism: Musa acuminata
Source: MapMan bin assignment (PLAZA 5.0)

Large subunit (1):
Ma03_g27120

Small subunit (1):
Ma06_g20790

MapMan bin: Nucleotide metabolism > pyrimidines > de novo biosynthesis > carbamoyl phosphate synthetase heterodimer
Identifier: 6.2.1.1
Parent bin: Nucleotide metabolism > pyrimidines > de novo biosynthesis
Child terms with annotated genes: Nucleotide metabolism > pyrimidines > de novo biosynthesis > carbamoyl phosphate synthetase heterodimer > large subunit (1); Nucleotide metabolism > pyrimidines > de novo biosynthesis > carbamoyl phosphate synthetase heterodimer > small subunit (1)
